Apc
Organism: Rattus norvegicus (translated from human by orthology)
Identifier: P70478
Protein name: Adenomatous polyposis coli protein

Regulation collected from pathway and interaction resources:
Phosphorylation at Ser2053 by Prkaca [SIGNOR; PMID 11050185]